Oxidative phosphorylation in Novosphingobium lindaniclasticum LE124

Class: Energy metabolism. Proteins placed by automatic annotation (unreviewed entries).

Member: cytochrome-c oxidase (EC 7.1.1.9). Genes: L284_22700 (T0H3Y4), L284_10640 (T0J1R6)
  4 Fe(II)-[cytochrome c] + O2 + 8 H(+)(in) = 4 Fe(III)-[cytochrome c] + 2 H2O + 4 H(+)(out) [RHEA:11436]
